Pyridoxine 5'-phosphate biosynthesis in Desulfomarina profundi

Class: Cofactor biosynthesis. Proteins placed by automatic annotation (unreviewed entries).

Sub-pathway: pyridoxine 5'-phosphate from D-erythrose 4-phosphate
Step 3 of 5: phosphoserine transaminase (EC 2.6.1.52). Genes: serC (DGMP_14750, A0A8D5FVR0)
  4-(phosphooxy)-L-threonine + 2-oxoglutarate = (R)-3-hydroxy-2-oxo-4-phosphooxybutanoate + L-glutamate [RHEA:16573]
  O-phospho-L-serine + 2-oxoglutarate = 3-phosphooxypyruvate + L-glutamate [RHEA:14329]
Step 4 of 5: 4-hydroxythreonine-4-phosphate dehydrogenase (EC 1.1.1.262). Genes: pdxA (DGMP_10560, A0A8D5JD06)
  4-(phosphooxy)-L-threonine + NAD(+) = 3-amino-2-oxopropyl phosphate + CO2 + NADH [RHEA:32275]
Step 5 of 5: pyridoxine 5'-phosphate synthase (EC 2.6.99.2). Genes: ybeY (DGMP_17420, A0A8D5FMP4)
  3-amino-2-oxopropyl phosphate + 1-deoxy-D-xylulose 5-phosphate = pyridoxine 5'-phosphate + phosphate + 2 H2O + H(+) [RHEA:15265]
